EMBL GEMs Desulfotomaculum hydrothermale Lam5 DSM 18033: genome-scale metabolic model of Desulfotomaculum hydrothermale Lam5 DSM 18033
Built automatically with CarveMe from the RefSeq genome (Machado et al. 2018, PMID 30192979).

The model has 1245 reactions, 925 metabolites and 557 genes. Metabolites by compartment: cytosol 684, extracellular space 127, periplasm 114.
The model file names no subsystems; reactions are grouped by the subsystem or pathway that their identifiers have in BiGG, VMH, KEGG or MetaCyc, so a group may be only a fragment of its pathway.

Subsystems (reactions, genes):
- Exchange and demand reactions: 129, 0
- Cofactor and Prosthetic Group Biosynthesis: 109, 83
- Cell Envelope Biosynthesis: 99, 27
- Glycerophospholipid metabolism: 97, 10
- Nucleotide Salvage Pathway: 87, 38
- Transport, Inner Membrane: 63, 25
- Alternate Carbon Metabolism: 60, 50
- Transport, Outer Membrane Porin: 57, 1
- Transport: 50, 51
- Transport, extracellular: 32, 22
- Membrane Lipid Metabolism: 32, 9
- Inorganic Ion Transport and Metabolism: 29, 9
- Arginine and proline metabolism: 24, 23
- Purine and Pyrimidine Biosynthesis: 23, 24
- Tyrosine, Tryptophan, and Phenylalanine Metabolism: 23, 33
- Glycolysis / Gluconeogenesis: 20, 28
- Valine, leucine, and isoleucine metabolism: 15, 15
- Reactions with no subsystem: 15, 13
- Threonine and Lysine Metabolism: 14, 13
- Transport, Outer Membrane: 13, 1
- Murein Recycling: 11, 9
- Cysteine Metabolism: 11, 12
- Histidine metabolism: 11, 11
- Amino Acid Metabolism: 10, 9
- Oxidative Phosphorylation: 10, 15
- Vitamins and Cofactor Biosynthesis: 10, 9
- Folate Metabolism: 10, 8
- Pyruvate metabolism: 8, 15
- Amino acids and related molecules: 8, 6
- Pentose phosphate pathway: 8, 9
- Glycine and Serine Metabolism: 7, 8
- Methionine Metabolism: 6, 4
- Alanine and Aspartate Metabolism: 6, 11
- Lysine metabolism: 6, 3
- Citric Acid Cycle: 5, 12
- Fatty Acid Metabolism: 5, 0
- Energy Metabolism: 5, 11
- Murein Biosynthesis: 5, 3
- Nucleotide Metabolism: 4, 4
- Nitrogen metabolism: 4, 2
- Carbohydrates and related molecules: 4, 5
- Butanoate metabolism: 4, 2
- 4 hydroxyphenylacetate catabolism: 4, 2
- Anaplerotic Reactions: 4, 4
- NAD Metabolism: 4, 4
- Riboflavin metabolism: 3, 3
- Pyrimidine metabolism: 3, 3
- Fatty acid activation: 3, 2
- Fructose and mannose metabolism: 3, 3
- Glutamate metabolism: 3, 4
- Glycine, serine, alanine, and threonine metabolism: 3, 3
- Central Metabolism: 3, 2
- Fatty acid synthesis: 3, 2
- Nucleotides and nucleic acids: 3, 4
- PHAs Metabolism: 2, 0
- Nucleotides: 2, 2
- Tryptophan metabolism: 2, 3
- Glycine, serine and threonine metabolism: 2, 0
- Purine metabolism: 2, 1
- Folate biosynthesis: 2, 3
- Methylglyoxal Metabolism: 2, 1
- Mannitol Metabolism: 2, 1
- Biomass and maintenance functions: 2, 3
- TCA cycle: 2, 3
- Gluconeogenesis: 2, 0
- Glycogen and sucrose metabolism: 2, 0
- Sulfur metabolism: 2, 2
- Urea cycle and metabolism of amino groups: 1, 0
- Tyrosine metabolism: 1, 0
- Propanoate metabolism: 1, 1
- Thiamine metabolism: 1, 0
- IMP Biosynthesis: 1, 1
- Glycerolipid metabolism: 1, 1
- Other Amino Acid Metabolism: 1, 1
- Membrane bioenergetics: 1, 2
- Fatty Acid Degradation: 1, 2
- Methane metabolism: 1, 2
- Wood Ljungadhl Pathway: 1, 1
- Galactose metabolism: 1, 0
- One carbon pool by folate: 1, 1
- Glyoxylate and dicarboxylate metabolism: 1, 1
- Calvin cycle/Pentose phosphate pathway: 1, 0
- Nitrite metabolism: 1, 1
- Putative Transporters: 1, 1
- Citrate cycle (TCA cycle): 1, 1
- Lipids: 1, 2
- Fatty acid elongation: 1, 2
- Starch and sucrose metabolism: 1, 1
- Other: 1, 0
- Nitrate Reduction Pathway: 1, 0
- Raffinose Metabolism: 1, 1
- Secondary transporters: 1, 0
- Cofactor Metabolism: 1, 0
- Alanine, aspartate and glutamate metabolism: 1, 1
- Oxidoreduction of electron transfer metabolites: 1, 0
- SUCC transport: 1, 1
- ATP-driven transport: 1, 5
- Aminosugar metabolism: 1, 1

Biomass reaction Biomass reaction: 0.000215957 10-Formyltetrahydrofolate + 0.497466 L-Alanine + 0.000215957 S-Adenosyl-L-methionine + 0.286451 L-Arginine + 0.233442 L-Asparagine + 0.233442 L-Aspartate + 52.4155 ATP + 0.00504062 Calcium + 0.00504062 Chloride + 0.000557809 Coenzyme A + 9.68419e-05 Co2+ + 0.129292 CTP + 0.000686609 Cu2+ + 0.0886878 L-Cysteine + 0.0253397 DATP + 0.0261638 DCTP + 0.0261638 DGTP + 0.0253397 DTTP + 0.000215957 Flavin adenine dinucleotide oxidized + 0.00650293 Fe2+ + 0.00756142 Fe3+ + 0.254849 L-Glutamine + 0.254849 L-Glutamate + 0.59329 Glycine + 0.208303 GTP + 47.0666 H2O + 0.0917461 L-Histidine + 0.281354 L-Isoleucine + 0.189029 Potassium + 0.436303 L-Leucine + 0.332324 L-Lysine + 0.148832 L-Methionine + 0.00840103 Magnesium + 0.000215957 5,10-Methylenetetrahydrofolate + 0.000669178 Mn2+ + 9.68419e-05 Menaquinol 8 + 0.00177318 Nicotinamide adenine dinucleotide + 0.000432883 Nicotinamide adenine dinucleotide phosphate + 0.179414 L-Phenylalanine + 0.214074 L-Proline + 0.000215957 Pyridoxal 5'-phosphate + 0.000215957 Riboflavin + 0.208977 L-Serine + 0.004201 Sulfate + 0.000215957 5,6,7,8-Tetrahydrofolate + 0.000215957 Thiamine diphosphate + 0.245675 L-Threonine + 0.0550478 L-Tryptophan + 0.133541 L-Tyrosine + 0.0968419 Undecaprenyl-diphospho-N-acetylmuramoyl-(N-acetylglucosamine)-L-ala-D-glu-meso-2,6-diaminopimeloyl-D-ala-D-ala + 0.139553 UTP + 0.409798 L-Valine + 0.000330231 Zinc => 52.2462 ADP + 52.2462 H+ + 52.242 Phosphate + 0.749462 Diphosphate